Organism: Cucumis sativus L.
Source: MapMan bin assignment (PLAZA 5.0)

Genes assigned to this bin (3):
- CsaV3_1G017040
- CsaV3_6G009390
- CsaV3_UNG053440

MapMan bin: Nucleotide metabolism > deoxynucleotides > salvage pathway > thymidine kinase (TK1)
Identifier: 6.3.2.1
Parent bin: Nucleotide metabolism > deoxynucleotides > salvage pathway
